One subsystem of AGORA2 Dorea longicatena ERR2221271, a genome-scale metabolic model of Dorea longicatena ERR2221271, version 2.01: 9 reactions and 13 genes.

reaction | equation | compartment | EC | gene rule | PMID
4-amino-5-hydroxymethyl-2-methylpyrimidine synthetase | 5-amino-1-(5-phospho-D-ribosyl)imidazole + Water → 4-Amino-5-hydroxymethyl-2-methylpyrimidine + glycolaldehyde + 0.5 O2 + hydrogenphosphate | cytosol | - | ERR2221271.contigs.RAST.CDS.270 | -
hydroxymethylpyrimidine kinase (ATP) | 4-Amino-5-hydroxymethyl-2-methylpyrimidine + ATP → 4-Amino-2-methyl-5-phosphomethylpyrimidine + ADP + proton | cytosol | 2.7.1.49 | ERR2221271.contigs.RAST.CDS.1542 | -
phosphomethylpyrimidine kinase | 4-Amino-2-methyl-5-phosphomethylpyrimidine + ATP → 2-Methyl-4-amino-5-hydroxymethylpyrimidine diphosphate + ADP | cytosol | 2.7.4.7 | ERR2221271.contigs.RAST.CDS.1542 | -
thiamine-phosphate diphosphorylase | 2-Methyl-4-amino-5-hydroxymethylpyrimidine diphosphate + 4-Methyl-5-(2-phosphoethyl)-thiazole + proton → Diphosphate + Thiamin monophosphate | cytosol | 2.5.1.3 | ERR2221271.contigs.RAST.CDS.1541 | -
thiamine-phosphate kinase | ATP + Thiamin monophosphate → ADP + Thiamine diphosphate | cytosol | 2.7.4.16 | ERR2221271.contigs.RAST.CDS.1362 | -
4-amino-2-methyl-5-phosphomethylpyrimidine synthetase | 5-amino-1-(5-phospho-D-ribosyl)imidazole + Water + Nicotinamide adenine dinucleotide → 4-Amino-2-methyl-5-phosphomethylpyrimidine + 2 Formate + 3 proton + Nicotinamide adenine dinucleotide - reduced | cytosol | - | - | -
hydroxyethylthiazole kinase | 4-Methyl-5-(2-hydroxyethyl)-thiazole + ATP → 4-Methyl-5-(2-phosphoethyl)-thiazole + ADP + proton | cytosol | 2.7.1.50 | ERR2221271.contigs.RAST.CDS.1540 | -
thiazole phosphate synthesis | ATP + L-cysteine + 1-deoxy-D-xylulose 5-phosphate + L-tyrosine → 4-Hydroxy-benzyl alcohol + 4-Methyl-5-(2-phosphoethyl)-thiazole + L-alanine + AMP + Carbon dioxide + Water + proton + Diphosphate | cytosol | - | unknown gene and ERR2221271.contigs.RAST.CDS.1086 and ERR2221271.contigs.RAST.CDS.1087 and (ERR2221271.contigs.RAST.CDS.2792 or ERR2221271.contigs.RAST.CDS.673 or ERR2221271.contigs.RAST.CDS.380 or ERR2221271.contigs.RAST.CDS.1904) and unknown gene and ERR2221271.contigs.RAST.CDS.1085 | -
Thiamin Pyrophosphokinase (Ec 2.7.6.2) | ATP + Thiamin → AMP + proton + Thiamine diphosphate | cytosol | 2.7.6.2 | ERR2221271.contigs.RAST.CDS.1509 | -

Subsystem: Thiamine metabolism